# Cellular respiration > oxidative phosphorylation > NADH dehydrogenase complex > module Q (electron output) > component NQO5

Organism: Populus trichocarpa
Source: MapMan bin assignment (PLAZA 5.0)

Genes assigned to this bin (1):
- LOC127904179 (NADH dehydrogenase [ubiquinone] iron-sulfur protein 3)

Identifier: 2.4.1.2.2
Parent bin: Cellular respiration > oxidative phosphorylation > NADH dehydrogenase complex > module Q (electron output)
